Organism: Belliella pelovolcani. Proteins placed by automatic annotation (unreviewed entries).

Member: mannonate dehydratase (EC 4.2.1.8). Genes: uxuA (SAMN05421761_102175, A0A1N7KLK4), uxuA (SAMN05421761_107101, A0A1N7MSI3)
  D-mannonate = 2-dehydro-3-deoxy-D-gluconate + H2O [RHEA:20097]
Member: glucuronate isomerase (EC 5.3.1.12). Genes: uxaC (SAMN05421761_107164, A0A1N7MV15)
  aldehydo-D-galacturonate = keto-D-tagaturonate [RHEA:27702]
  D-glucuronate = D-fructuronate [RHEA:13049]

Pathway: pentose and glucuronate interconversion (carbohydrate metabolism) in Belliella pelovolcani.
